Glycine, serine, alanine, and threonine metabolism in Chitinilyticum aquatile DSM 21506
Subsystem of EMBL GEMs Chitinilyticum aquatile DSM 21506, a genome-scale metabolic model of Chitinilyticum aquatile DSM 21506. It holds 3 reactions and 4 genes.
The model file names no subsystems; reactions are grouped by the subsystem or pathway that their identifiers have in BiGG, VMH, KEGG or MetaCyc, so a group may be only a fragment of its pathway.

1. HSDx, EC 1.1.1.3
   L-Homoserine + NAD+ <-> L-Aspartate 4-semialdehyde + H+ + NADH  (cytosol)
   Genes: WP_028453367.1

2. L-allo-Threonine Aldolase, EC 4.1.2.5
   L-Allo-threonine -> Acetaldehyde + Glycine  (cytosol)
   Genes: WP_028451829.1 or WP_028452656.1 or WP_051278878.1

3. Threonine aldolase, EC 4.1.2.5
   L-Threonine -> Acetaldehyde + Glycine  (cytosol)
   Genes: WP_028451829.1 or WP_028452656.1 or WP_051278878.1

Genes: WP_028453367.1, WP_028451829.1, WP_028452656.1, WP_051278878.1